Guanine degradation in Pseudooceanicola spongiae

Class: Purine metabolism. Proteins placed by automatic annotation (unreviewed entries).

Sub-pathway: xanthine from guanine
Step 1 of 1: guanine deaminase (EC 3.5.4.3). Genes: guaD (F3W81_12485, A0A7L9WMW2)
  guanine + H2O + H(+) = xanthine + NH4(+) [RHEA:14665]
